1,6-anhydro-N-acetylmuramate degradation in Alkalicaulis satelles

Class: Amino-sugar metabolism. Proteins placed by automatic annotation (unreviewed entries).

Member: anhydro-N-acetylmuramic acid kinase (EC 2.7.1.170). Genes: anmK (F1654_00065, A0A5M6ZL18)
  1,6-anhydro-N-acetyl-beta-muramate + ATP + H2O = N-acetyl-D-muramate 6-phosphate + ADP + H(+) [RHEA:24952]
